Organism: Rhinolophus ferrumequinum. Proteins placed by automatic annotation (unreviewed entries).

Sub-pathway: (S)-lactate from pyruvate
Step 1 of 1: L-lactate dehydrogenase (EC 1.1.1.27). Genes: ENSRFEG00010001132.1 (A0A671DPV6), ENSRFEG00010010681.1 (A0A671ERF7), LOC117038106 (A0A671FBZ1), ENSRFEG00010019950.1 (A0A671FXE5), LDHC (A0A671FY15), LDHA (A0A671FYJ7), LDHB (A0A671FYS2)
  (S)-lactate + NAD(+) = pyruvate + NADH + H(+) [RHEA:23444]

Pathway: pyruvate fermentation to lactate (fermentation) in Rhinolophus ferrumequinum.
